A KEGG organism pathway
Organism: Streptococcus equi subsp. zooepidemicus H70 (Prokaryotes > Bacteria > Bacilli > Streptococcus)
The steps and any description are KEGG's general ones. This genome's genes are matched to them by orthology.

## Reactions
* Acetoacetyl-CoA => Acetyl-CoA. 2 Acetyl-CoA <=> CoA + Acetoacetyl-CoA (R00238, EC 2.3.1.9). Catalysed by acetyl-CoA C-acetyltransferase: SZO_05190, SZO_05710.
* Enzyme N6-(dihydrolipoyl)lysine => Enzyme N6-(lipoyl)lysine. Enzyme N6-(dihydrolipoyl)lysine + NAD+ <=> Enzyme N6-(lipoyl)lysine + NADH + H+ (R07618, EC 1.8.1.4). Catalysed by dihydrolipoyl dehydrogenase: SZO_07420.
* Acetoacetate + Butanoyl-CoA => Acetoacetyl-CoA. Butanoyl-CoA + Acetoacetate <=> Butanoic acid + Acetoacetyl-CoA (R01365, EC 2.8.3.9). Catalysed by acetate CoA/acetoacetate CoA-transferase alpha subunit: SZO_05200; acetate CoA/acetoacetate CoA-transferase beta subunit: SZO_05210.

## Compounds on the reference map, across all species
Acetyl-CoA; 2-Oxoglutarate; Glycine; Succinate; L-Lysine; Thiamin diphosphate; Butanoyl-CoA; Acetoacetate; 2-Oxoadipate; Acetoacetyl-CoA; L-Pipecolate; 5-Aminopentanoate; N6-(L-1,3-Dicarboxypropyl)-L-lysine; (S)-2,3,4,5-Tetrahydropyridine-2-carboxylate; Carnitine; Glutarate; Glutaryl-CoA; D-Lysine; Crotonoyl-CoA; L-2-Aminoadipate; 5-Aminopentanamide; (R)-2-Hydroxyglutarate; (3S)-3,6-Diaminohexanoate; (S)-3-Hydroxybutanoyl-CoA; 4-Trimethylammoniobutanal; 4-Trimethylammoniobutanoate; (3S,5S)-3,5-Diaminohexanoate; Procollagen 5-hydroxy-L-lysine; (3S)-3-Hydroxy-N6,N6,N6-trimethyl-L-lysine; Cadaverine; Protein lysine; N6-Acetyl-L-lysine; 5-Acetamidopentanoate; (S)-2-Hydroxyglutarate; 6-Amino-2-oxohexanoate; 5-Oxopentanoate; 5-Phosphooxy-L-lysine; (S)-5-Amino-3-oxohexanoic acid; N6,N6,N6-Trimethyl-L-lysine; D-Lysopine; L-2-Aminoadipate 6-semialdehyde; Delta1-Piperideine-2-carboxylate; 5-(D-Galactosyloxy)-L-lysine-procollagen; (2R,5S)-2,5-Diaminohexanoate; L-3-Aminobutyryl-CoA; Protein N6-methyl-L-lysine; Protein N6,N6-dimethyl-L-lysine; Protein N6,N6,N6-trimethyl-L-lysine; 6-Acetamido-2-oxohexanoate; 2-Amino-5-oxohexanoate; [Dihydrolipoyllysine-residue succinyltransferase] S-glutaryldihydrolipoyllysine; 5-Aminopentanal; Enzyme N6-(lipoyl)lysine; Enzyme N6-(dihydrolipoyl)lysine; L-Hydroxylysine; 4-Carboxy-1-hydroxybutyryl-ThPP

This pathway is Lysine degradation - Streptococcus equi subsp. zooepidemicus H70.
KEGG pathway seq00310
Class: Metabolism > Amino acid metabolism

## Related pathways
* Citrate cycle (TCA cycle); Lysine biosynthesis; Biotin metabolism
